Organism: Lactococcus lactis sub lactis Il1403, genome GCF_000006865.1 (Bacilli); 1 of 9 orthologous groups of one pathway present.

- UbiG, 2-polyprenyl-6-hydroxyphenol methylase (COG2227; EC 2.1.1.222): L_RS01225 (WP_010905221.1, 244 aa), L_RS12150 (WP_227028634.1, 152 aa)
Not found in this genome: UbiC (COG3161), UbiA (COG0382), UbiD (COG0043), UbiX (COG0163), UbiH (COG0654), AarF (COG0661), COQ7 (COG2941), COQ4 (COG5031)

Pathway or system: Ubiquinone biosynthesis.
